Transport, Outer Membrane in Massilia niastensis DSM 21313
Subsystem of EMBL GEMs Massilia niastensis DSM 21313, a genome-scale metabolic model of Massilia niastensis DSM 21313. It holds 31 reactions and 10 genes.
The model file names no subsystems; reactions are grouped by the subsystem or pathway that their identifiers have in BiGG, VMH, KEGG or MetaCyc, so a group may be only a fragment of its pathway.

1. 1,4-alpha-D-glucan transport via diffusion (extracellular to periplasm) irreversible (14GLUCANtexi), EC 2.4.1.161
   1,4-alpha-D-glucan [extracellular space] → 1,4-alpha-D-glucan [periplasm]

2. 3,4DHBZt2 (3_4DHBZt2)
   3,4-Dihydroxybenzoate [extracellular space] ⇌ 3,4-Dihydroxybenzoate [periplasm]
   Genes: WP_020651896.1

3. 3-methylbutanoic acid transport via diffusion (extracellular to periplasm) (3MBtex)
   3-Methylbutanoic acid [extracellular space] ⇌ 3-Methylbutanoic acid [periplasm]
   Genes: WP_020652693.1 or WP_020654776.1

4. 4-Hydroxybenzoate transport (extracellular) (4HBZtex)
   4-Hydroxybenzoate [extracellular space] ⇌ 4-Hydroxybenzoate [periplasm]
   Genes: WP_020652693.1 or WP_020654776.1

5. Arsenate transporter (extracellular to periplasm) (ASO4tex)
   Arsenate [extracellular space] ⇌ Arsenate [periplasm]
   Genes: WP_020652693.1 or WP_020654776.1

6. Benzoate transport via diffusion (extracellular to periplasm) (BZtex)
   Benzoate [extracellular space] ⇌ Benzoate [periplasm]
   Genes: WP_020652693.1 or WP_020654776.1

7. CHOLS LPAREN ex RPAREN (CHOLS_ex)
   Choline sulfate [extracellular space] ⇌ Choline sulfate [periplasm]
   Genes: WP_020652522.1

8. Chloramphenicol transport via TolC system (CMtpp)
   Chloramphenicol [periplasm] + H+ [periplasm] → H+ [cytosol] + Chloramphenicol [extracellular space]
   Genes: WP_020654006.1 and WP_040786718.1 and WP_040786721.1

9. Conyferyl alcohol transport via diffusion  extracellular to periplasm (CONFRLtex)
   Coniferol [extracellular space] ⇌ Coniferol [periplasm]

10. Cromate transport via diffusion (extracellular to periplasm) (CRO4tex)
   Chromate [extracellular space] ⇌ Chromate [periplasm]
   Genes: WP_020652693.1 or WP_020654776.1

11. Doxorubicin transport via TolC system (DOXRBCNtpp)
   Doxorubicin [periplasm] + H+ [periplasm] → H+ [cytosol] + Doxorubicin [extracellular space]
   Genes: WP_020654006.1 and WP_040786718.1 and WP_040786721.1

12. Fe-enterobactin transport via ton system (extracellular) (FEENTERtonex)
   Fe-enterobactin [extracellular space] + H+ [periplasm] → H+ [cytosol] + Fe-enterobactin [periplasm]

13. Fusidic acid transport via TolC system (FUSAtpp)
   Fusidic acid [periplasm] + H+ [periplasm] → H+ [cytosol] + Fusidic acid [extracellular space]
   Genes: WP_020654006.1 and WP_040786718.1 and WP_040786721.1

14. Guanine transport via diffusion (extracellular to periplasm) (GUAtex)
   Guanine [extracellular space] ⇌ Guanine [periplasm]
   Genes: WP_020652693.1 or WP_020654776.1

15. 4-hydroxyphenylacetate transport via diffusion (extracellular to periplasm) (HPAtex)
   4-Hydroxyphenylacetate [extracellular space] ⇌ 4-Hydroxyphenylacetate [periplasm]
   Genes: WP_020653032.1 or WP_020655914.1 or WP_026354461.1

16. Isobutyrate transport via diffusion (extracellular to periplasm) (IBTtex)
   Isobutyrate [extracellular space] ⇌ Isobutyrate [periplasm]
   Genes: WP_020652693.1 or WP_020654776.1

17. Inosine transport via diffusion (extracellular to periplasm) (INStex)
   Inosine [extracellular space] ⇌ Inosine [periplasm]

18. KDO(2)-lipid IV A transport via vector (periplasm to extracellular) (K2L4Atex)
   KDO(2)-lipid IV(A) [periplasm] → KDO(2)-lipid IV(A) [extracellular space]

19. L-cysteate transport via ABC system  (extracellular to periplasm) (LCYSTtex)
   L-Cysteate [extracellular space] ⇌ L-Cysteate [periplasm]
   Genes: WP_020652693.1 or WP_020654776.1

20. Minocycline transport via TolC system (MINCYCtpp)
   H+ [periplasm] + Minocycline [periplasm] → H+ [cytosol] + Minocycline [extracellular space]
   Genes: WP_020654006.1 and WP_040786718.1 and WP_040786721.1

21. Oxalate:Formate antiporter (extracellular to periplasm) (OXFOtex)
   Oxalate [extracellular space] ⇌ Oxalate [periplasm]
   Genes: WP_020652693.1 or WP_020654776.1

22. P Xylt1 (P_Xylt1)
   P-methyltoluene [extracellular space] ⇌ P-methyltoluene [periplasm]

23. Salmochelin S4 Fe III transport via ton system extracellular (SALCHS4FEtonex)
   H+ [periplasm] + Salmochelin-S4-Fe-III [extracellular space] → H+ [cytosol] + Salmochelin-S4-Fe-III [periplasm]

24. Toluene  outer membrane porin transport (TOLtex)
   Toluene [extracellular space] ⇌ Toluene [periplasm]
   Genes: WP_020652693.1 or WP_020654776.1

25. Tetracycline transport via TolC system (TTRCYCtpp)
   H+ [periplasm] + Tetracycline [periplasm] → H+ [cytosol] + Tetracycline [extracellular space]
   Genes: WP_020654006.1 and WP_040786718.1 and WP_040786721.1

26. Vanillin transport via diffusion  extracellular to periplasm (VANLNtex)
   Vanillin [extracellular space] ⇌ Vanillin [periplasm]

27. Vanillate transport via diffusion  extracellular to periplasm (VANLTtex)
   Vanillate [extracellular space] ⇌ Vanillate [periplasm]

28. Novobiocin transport via diffusion (extracellular to periplasm) (NOVBCNtex)
   Novobiocin [extracellular space] ⇌ Novobiocin [periplasm]
   Genes: none (spontaneous)

29. Novobiocin transport via TolC system (NOVBCNtpp)
   H+ [periplasm] + Novobiocin [periplasm] → H+ [cytosol] + Novobiocin [extracellular space]
   Genes: WP_020654006.1 and WP_040786718.1 and WP_040786721.1

30. Rifampin transport via diffusion (extracellular to periplasm) (RFAMPtex)
   Rifampin [extracellular space] ⇌ Rifampin [periplasm]
   Genes: none (spontaneous)

31. Rifampin transport via TolC system (RFAMPtpp)
   H+ [periplasm] + Rifampin [periplasm] → H+ [cytosol] + Rifampin [extracellular space]
   Genes: WP_020654006.1 and WP_040786718.1 and WP_040786721.1